Thiamine diphosphate biosynthesis in Leptobrachium leishanense

Class: Cofactor biosynthesis. Proteins placed by automatic annotation (unreviewed entries).

Sub-pathway: thiamine diphosphate from thiamine
Step 1 of 1. Genes: TPK1 (A0A8C5M9Y3)
  thiamine + UTP = thiamine diphosphate + UMP + H(+) [RHEA:79423]
